Pathway: Base excision repair - Corynebacterium minutissimum
KEGG pathway cmin03410
Organism: Corynebacterium minutissimum (Prokaryotes > Bacteria > Actinomycetota > Corynebacterium)
Derived from the reference map by orthology, which does not show that the pathway is active here.
Class: Genetic Information Processing > Replication and repair

[Genes]
nth (NCTC10288_02339): endonuclease III [K10773; EC 3.2.2.-, 4.2.99.18]
ung (NCTC10288_01362): uracil-DNA glycosylase [K03648; EC 3.2.2.27]
mutY (NCTC10288_00349): A/G-specific adenine glycosylase [K03575; EC 3.2.2.31]
alkA (NCTC10288_00500): 3-methyladenine DNA glycosylase [K03652; EC 3.2.2.21]
mutM_1 (NCTC10288_00110): DNA-formamidopyrimidine glycosylase [K10563; EC 3.2.2.23, 4.2.99.18]
mutM_2 (NCTC10288_00879): Formamidopyrimidine-DNA glycosylase [K10563; EC 3.2.2.23, 4.2.99.18]
nei (NCTC10288_01735): endonuclease VIII [K05522; EC 3.2.2.-, 4.2.99.18]
tagA (NCTC10288_01692): DNA-3-methyladenine glycosidase I [K01246; EC 3.2.2.20]
xthA (NCTC10288_00290): exodeoxyribonuclease III [K01142; EC 3.1.11.2]
exoA (NCTC10288_02017): exodeoxyribonuclease [K01142; EC 3.1.11.2]
polA (NCTC10288_01135): DNA polymerase I [K02335; EC 2.7.7.7]
ligA (NCTC10288_01423): NAD-dependent DNA ligase LigA [K01972; EC 6.5.1.2]
